Organism: Flintibacter hominis. Proteins placed by automatic annotation (unreviewed entries).

Member: phenylacetate--CoA ligase (EC 6.2.1.30). Genes: H8S11_00495 (A0A8J6IZ66)
  2-phenylacetate + ATP + CoA = phenylacetyl-CoA + AMP + diphosphate [RHEA:20956]

Pathway: phenylacetate degradation (aromatic compound metabolism) in Flintibacter hominis.
